Ligand: S100A4
Organism: Equus caballus

Receptors in cell-cell communication lists:
AGER: listed by ConnectomeDB2025; inferred from the human pair; PMID 16948116
ANXA2: listed by ConnectomeDB2025; inferred from the human pair; PMID 15788416, 28669632
CCR5: listed by ConnectomeDB2025; inferred from the human pair; PMID 30713770
CXCR3: listed by ConnectomeDB2025; inferred from the human pair; PMID 30713770
EGFR: listed by ConnectomeDB2025; inferred from the human pair; PMID 30083275
EMB: listed by ConnectomeDB2025; inferred from the human pair; PMID 30041429
ERBB3: listed by ConnectomeDB2025; inferred from the human pair; PMID 30083275
ERBB4: listed by ConnectomeDB2025; inferred from the human pair; PMID 30083275
TLR4 (Toll-like receptor 4): listed by ConnectomeDB2025; inferred from the human pair; PMID 24643522